pyrimidine deoxyribonucleotides de novo biosynthesis II in Penicillium italicum
Subsystem of Pitalicum (Penicillium-GEMs), a genome-scale metabolic model of Penicillium italicum. It holds 3 reactions.
The model file names no subsystems; reactions are grouped by the subsystem or pathway that their identifiers have in BiGG, VMH, KEGG or MetaCyc, so a group may be only a fragment of its pathway.

reaction | equation | compartment | EC | gene rule | PMID
RXN0-723: no name ENZRXN0-783 | CTP + formate + H+ -> H2O + dCTP + CO2 | CCO-CYTOSOL | - | - | -
DCTP-DEAM-RXN: no name ENZRXN-18004 | H2O + H+ + dCTP -> ammonium + dUTP | CCO-CYTOSOL | - | - | -
RXN0-724: no name ENZRXN0-784 | UTP + H+ + formate -> H2O + CO2 + dUTP | CCO-CYTOSOL | - | - | -